One subsystem of AGORA2 Propionibacterium propionicum F0230a, a genome-scale metabolic model of Propionibacterium propionicum F0230a, version 2.01: 4 reactions and 4 genes.
Reactions are grouped by the subsystem they have in other AGORA2 strains.

1. 8-amino-7-oxononanoate synthase, EC 2.3.1.47
   L-alanine + proton + Pimeloyl-CoA <-> 8-Amino-7-oxononanoate + Carbon dioxide + Coenzyme A  (cytoplasm)
   Genes: 767029.3.740.peg
   MetaNetX MNXR733

2. 8-amino-7-oxononanoate synthase (pimeloyl-ACP), EC 2.3.1.47
   L-alanine + proton + Pimeloyl-ACP <-> 8-Amino-7-oxononanoate + acyl carrier protein + Carbon dioxide  (cytoplasm)
   Genes: 767029.3.peg.740

3. biotin-carboxyl-carrier-protein:carbon-dioxide ligase (ADP-forming)
   Holocarboxylase (biotin covalent bound to Lys residue of apoC) + ATP + Bicarbonate -> ADP + Carboxybiotin-carboxyl-carrier protein + proton + hydrogenphosphate  (cytoplasm)
   Genes: g.27741.CDS.570 and unknown genes and g.27741.CDS.570

4. Biotin synthase, EC 2.8.1.6
   S-Adenosyl-L-methionine + Dethiobiotin + Sulfur -> Biotin + 5-Deoxyadenosine + proton + L-methionine  (cytoplasm)
   Genes: 767029.3.978.peg
   MetaNetX MNXR81823

Subsystem: Biotin metabolism